Organism: Mycetomoellerius zeteki. Proteins placed by automatic annotation (unreviewed entries).

Sub-pathway: dimethylallyl diphosphate from isopentenyl diphosphate
Step 1 of 1: isopentenyl-diphosphate Delta-isomerase (EC 5.3.3.2). Genes: ALC60_14380 (A0A151WFL6)
  isopentenyl diphosphate = dimethylallyl diphosphate [RHEA:23284]

Pathway: dimethylallyl diphosphate biosynthesis (isoprenoid biosynthesis) in Mycetomoellerius zeteki.
